# Nucleotide excision repair - Natronosalvus halobius
KEGG pathway halv03420
Organism: Natronosalvus halobius (Prokaryotes > Archaea > Methanobacteriota > Natronosalvus)
Derived from the reference map by orthology, which does not show that the pathway is active here.
Class: Genetic Information Processing > Replication and repair

Nucleotide excision repair (NER) is a mechanism to recognize and repair bulky DNA damage caused by compounds, environmental carcinogens, and exposure to UV-light. In humans hereditary defects in the NER pathway are linked to at least three diseases: xeroderma pigmentosum (XP), Cockayne syndrome (CS), and trichothiodystrophy (TTD). The repair of damaged DNA involves at least 30 polypeptides within two different sub-pathways of NER known as transcription-coupled repair (TCR-NER) and global genome repair (GGR-NER). TCR refers to the expedited repair of lesions located in the actively transcribed strand of genes by RNA polymerase II (RNAP II). In GGR-NER the first step of damage recognition involves XPC-hHR23B complex together with XPE complex (in prokaryotes, uvrAB complex). The following steps of GGR-NER and TCR-NER are similar.

## Genes
uvrA (NGM15_15095): excinuclease ABC subunit UvrA [K03701]
uvrB (NGM15_12925): excinuclease ABC subunit UvrB [K03702]
NGM15_12870: excinuclease ABC subunit C [K03703]
NGM15_07120: ATP-dependent helicase [K03657; EC 5.6.2.4]
ligA (NGM15_13035): NAD-dependent DNA ligase LigA [K01972; EC 6.5.1.2]
NGM15_16910: DEAD/DEAH box helicase [K10843; EC 5.6.2.4]
NGM15_12710: ATP-dependent DNA helicase [K10844; EC 5.6.2.3]
NGM15_14780: ATP-dependent DNA helicase [K10844; EC 5.6.2.3]
NGM15_11425: single-stranded DNA binding protein [K07466]
NGM15_13455: DNA polymerase sliding clamp [K04802]
NGM15_03935: ATP-dependent DNA ligase [K10747; EC 6.5.1.1, 6.5.1.6, 6.5.1.7]
